Chorismate biosynthesis in Actinocrinis puniceicyclus

Class: Metabolic intermediate biosynthesis. Proteins placed by automatic annotation (unreviewed entries).

Sub-pathway: chorismate from D-erythrose 4-phosphate and phosphoenolpyruvate
Step 1 of 7: 3-deoxy-7-phosphoheptulonate synthase (EC 2.5.1.54). Genes: KGA66_16175 (A0A8J7WSX0)
  D-erythrose 4-phosphate + phosphoenolpyruvate + H2O = 7-phospho-2-dehydro-3-deoxy-D-arabino-heptonate + phosphate [RHEA:14717]
Step 2 of 7: 3-dehydroquinate synthase (EC 4.2.3.4). Genes: aroB (KGA66_11670, A0A8J7WMZ9)
  7-phospho-2-dehydro-3-deoxy-D-arabino-heptonate = 3-dehydroquinate + phosphate [RHEA:21968]
Step 3 of 7: 3-dehydroquinate dehydratase (EC 4.2.1.10). Genes: aroQ (KGA66_10025, A0A8J8BBR3)
  3-dehydroquinate = 3-dehydroshikimate + H2O [RHEA:21096]
Step 5 of 7: shikimate kinase (EC 2.7.1.71). Genes: aroK (KGA66_11675, A0A8J8BD46)
  shikimate + ATP = 3-phosphoshikimate + ADP + H(+) [RHEA:13121]
Step 6 of 7: 3-phosphoshikimate 1-carboxyvinyltransferase (EC 2.5.1.19). Genes: aroA (KGA66_03230, A0A8J8BBG3), aroA (KGA66_12550, A0A8J8BCU5)
  3-phosphoshikimate + phosphoenolpyruvate = 5-O-(1-carboxyvinyl)-3-phosphoshikimate + phosphate [RHEA:21256]
Step 7 of 7: chorismate synthase (EC 4.2.3.5). Genes: aroC (KGA66_11680, A0A8J8BB69)
  5-O-(1-carboxyvinyl)-3-phosphoshikimate = chorismate + phosphate [RHEA:21020]
